A KEGG organism pathway
Organism: Bacteroides nordii (Prokaryotes > Bacteria > Bacteroidota > Bacteroides)
The steps and any description are KEGG's general ones. This genome's genes are matched to them by orthology.

Interactions and regulation (reference wiring, genes placed by orthology)
  Key: -> activation, -| inhibition, => induced expression, =| repressed expression, --- binding, -+- dissociation, ..> indirect effect, -/- lost interaction, ... state change.
  K8P02_00125 [acrA] group (K8P02_00125 [acrA], K8P02_13110 [acrA], K8P02_15565 [acrA], K8P02_19205 [acrA]) --- K8P02_00120 [acrB] group (K8P02_00120 [acrB], K8P02_04620 [acrB], K8P02_13105 [acrB], K8P02_15560 [acrB], K8P02_19200 [acrB])
  the complex of K8P02_00125 [acrA] group + K8P02_00120 [acrB] group --- K8P02_00115 [tolC] group (K8P02_00115 [tolC], K8P02_04180 [tolC], K8P02_07150 [tolC], K8P02_07545 [tolC], K8P02_09540 [tolC], K8P02_10915 [tolC], K8P02_11220 [tolC], K8P02_12410 [tolC], K8P02_14580 [tolC], K8P02_15570 [tolC], K8P02_21235 [tolC])
  lpxA -> KDO2-lipid A

Genes
  K8P02_13085: N-acetylmuramoyl-L-alanine amidase [K01448; EC 3.5.1.28]
  K8P02_13645: N-acetylmuramoyl-L-alanine amidase [K01448; EC 3.5.1.28]
  K8P02_00125: efflux RND transporter periplasmic adaptor subunit [K03585]
  K8P02_13110: efflux RND transporter periplasmic adaptor subunit [K03585]
  K8P02_15565: efflux RND transporter periplasmic adaptor subunit [K03585]
  K8P02_19205: efflux RND transporter periplasmic adaptor subunit [K03585]
  K8P02_00120: efflux RND transporter permease subunit [K18138]
  K8P02_04620: multidrug efflux RND transporter permease subunit [K18138]
  K8P02_13105: efflux RND transporter permease subunit [K18138]
  K8P02_15560: efflux RND transporter permease subunit [K18138]
  K8P02_19200: efflux RND transporter permease subunit [K18138]
  K8P02_00115: TolC family protein [K12340]
  K8P02_04180: TolC family protein [K12340]
  K8P02_07150: TolC family protein [K12340]
  K8P02_07545: TolC family protein [K12340]
  K8P02_09540: TolC family protein [K12340]
  K8P02_10915: TolC family protein [K12340]
  K8P02_11220: TolC family protein [K12340]
  K8P02_12410: TolC family protein [K12340]
  K8P02_14580: TolC family protein [K12340]
  K8P02_15570: TolC family protein [K12340]
  K8P02_21235: TolC family protein [K12340]
  lpxA (K8P02_01085): acyl-ACP--UDP-N-acetylglucosamine O-acyltransferase [K00677; EC 2.3.1.129]

This pathway is Cationic antimicrobial peptide (CAMP) resistance - Bacteroides nordii.
KEGG pathway bno01503
Class: Human Diseases > Drug resistance: antimicrobial
